Organism: Oerskovia KBS0722, genome GCF_005937995.2 (Actinomycetota); 2 of 2 orthologous groups of one pathway present.

- AceA, Isocitrate lyase (COG2224; EC 4.1.3.1): FFI11_RS16955 (WP_256377403.1, 474 aa)
- AceB, Malate synthase (COG2225; EC 2.3.3.9): FFI11_RS16960 (WP_138823744.1, 593 aa)

Pathway or system: TCA cycle, glyoxylate bypass.
